Glucosinolate biosynthesis in Sordaria macrospora (strain ATCC MYA-333 / DSM 997 / K(L3346) / K-hell)
Subsystem of Path2Models BMID000000141434, a genome-scale metabolic model of Sordaria macrospora (strain ATCC MYA-333 / DSM 997 / K(L3346) / K-hell). It holds 3 reactions and 3 genes.
The model assigns no subsystems; reactions are grouped by the KEGG pathway of their KEGG reaction, so a group may be only a fragment of its pathway. Arrows are two-way because the pipeline did not curate directions.

1. L-Valine:2-oxoglutarate aminotransferase (MNXR32586_i), EC 2.6.1.42, 2.6.1.6
   3-methyl-2-oxobutanoate + L-glutamate <-> L-valine zwitterion + 2-oxoglutarate  (intracellular)
   Genes: SMAC_01473 or SMAC_03391 or SMAC_05595
   KEGG R01214

2. L-Isoleucine:2-oxoglutarate aminotransferase (MNXR31743_i), EC 2.6.1.42, 2.6.1.67
   2-oxoglutarate + L-isoleucine zwitterion <-> (S)-3-methyl-2-oxovalerate + L-glutamate  (intracellular)
   Genes: SMAC_01473 or SMAC_03391 or SMAC_05595
   KEGG R02199

3. L-Leucine:2-oxoglutarate aminotransferase (MNXR31792_i), EC 2.6.1.42, 2.6.1.6, 2.6.1.67
   4-methyl-2-oxopentanoate + L-glutamate <-> L-leucine zwitterion + 2-oxoglutarate  (intracellular)
   Genes: SMAC_01473 or SMAC_03391 or SMAC_05595
   KEGG R01090